Methylglyoxal degradation in Paecilomyces variotii No. 5

Class: Secondary metabolite metabolism. Proteins placed by automatic annotation (unreviewed entries).

Sub-pathway: (R)-lactate from methylglyoxal
Step 2 of 2: hydroxyacylglutathione hydrolase (EC 3.1.2.6). Genes: PVAR5_3847 (V5G2W6)
  an S-(2-hydroxyacyl)glutathione + H2O = a 2-hydroxy carboxylate + glutathione + H(+) [RHEA:21864]
